Reactions with no subsystem in Aliiroseovarius sediminilitoris DSM 29439
Subsystem of EMBL GEMs Aliiroseovarius sediminilitoris DSM 29439, a genome-scale metabolic model of Aliiroseovarius sediminilitoris DSM 29439. It holds 17 reactions and 11 genes.

reaction | equation | compartment | EC | gene rule | PMID
Alcohol dehydrogenase (propanol) | Nicotinamide adenine dinucleotide + 1-Propanol <-> H+ + Nicotinamide adenine dinucleotide - reduced + Propanal | cytosol | 1.1.1.202 | WP_091431820.1 | -
Arsenate reductase (thioredoxin) | Arsenate + Reduced thioredoxin -> Arsenite + H2O + Oxidized thioredoxin | cytosol | 1.20.4.4 | WP_091430861.1 | -
3 hydroxyacyl CoA dehydratase  3 hydroxydodecanoyl CoA | (S)-3-Hydroxydodecanoyl-CoA <-> H2O + Trans Dodec 2 enoyl CoA | cytosol | - | WP_091427511.1 | -
Glutaredoxin reductase | Glutaredoxin (oxidized) + 2 Reduced glutathione -> Glutaredoxin (reduced) + Oxidized glutathione | cytosol | 1.8.4.2 | WP_091427607.1 | -
SCYSSL | 2 Reduced glutathione + S-Sulfo-L-cysteine <-> L-Cysteine + Oxidized glutathione + H+ + Sulfite | cytosol | - | - | -
Biomass reaction | 0.000215957 10-Formyltetrahydrofolate + 0.497466 L-Alanine + 0.000215957 S-Adenosyl-L-methionine + 0.286451 L-Arginine + 0.233442 L-Asparagine + 0.233442 L-Aspartate + 52.4155 ATP + 0.00504062 Calcium + 0.00504062 Chloride + 0.000557809 Coenzyme A + 9.68419e-05 Co2+ + 0.129292 CTP + 0.000686609 Cu2+ + 0.0886878 L-Cysteine + 0.0253397 DATP + 0.0261638 DCTP + 0.0261638 DGTP + 0.0253397 DTTP + 0.000215957 Flavin adenine dinucleotide oxidized + 0.00650293 Fe2+ + 0.00756142 Fe3+ + 0.254849 L-Glutamine + 0.254849 L-Glutamate + 0.59329 Glycine + 0.208303 GTP + 47.0666 H2O + 0.0917461 L-Histidine + 0.281354 L-Isoleucine + 0.189029 Potassium + 0.436303 L-Leucine + 0.332324 L-Lysine + 0.148832 L-Methionine + 0.00840103 Magnesium + 0.000215957 5,10-Methylenetetrahydrofolate + 0.000669178 Mn2+ + 9.68419e-05 Menaquinol 8 + 0.00177318 Nicotinamide adenine dinucleotide + 0.000432883 Nicotinamide adenine dinucleotide phosphate + 0.179414 L-Phenylalanine + 0.214074 L-Proline + 0.000215957 Pyridoxal 5'-phosphate + 0.000215957 Riboflavin + 0.208977 L-Serine + 0.004201 Sulfate + 0.000215957 5,6,7,8-Tetrahydrofolate + 0.000215957 Thiamine diphosphate + 0.245675 L-Threonine + 0.0550478 L-Tryptophan + 0.133541 L-Tyrosine + 0.0968419 Undecaprenyl-diphospho-N-acetylmuramoyl-(N-acetylglucosamine)-L-ala-D-glu-meso-2,6-diaminopimeloyl-D-ala-D-ala + 0.139553 UTP + 0.409798 L-Valine + 0.000330231 Zinc -> 52.2462 ADP + 52.2462 H+ + 52.242 Phosphate + 0.749462 Diphosphate | cytosol | - | - | -
3 hydroxyacyl CoA dehydrogenase  acetoacetyl CoA | Acetoacetyl-CoA + H+ + Nicotinamide adenine dinucleotide - reduced <-> Nicotinamide adenine dinucleotide + S 3 Hydroxybutyryl CoA | cytosol | - | WP_091428081.1 | -
3 hydroxyacyl CoA dehydratase  3 hydroxybutanoyl CoA | S 3 Hydroxybutyryl CoA <-> Crotonoyl-CoA + H2O | cytosol | - | WP_091427511.1 | -
IMP cyclohydrolase | 5-Formamido-1-(5-phospho-D-ribosyl)imidazole-4-carboxamide -> H2O + IMP | cytosol | 3.5.4.10 | WP_091427243.1 | -
3-ketoacyl-CoA thiolase | 3-Oxohexanoyl-CoA + Coenzyme A -> Acetyl-CoA + Butanoyl-CoA | cytosol | 2.3.1.9 | WP_091427463.1 | -
Hydroxymethylglutaryl CoA synthase (ir) | Acetoacetyl-CoA + Acetyl-CoA + H2O -> Coenzyme A + H+ + Hydroxymethylglutaryl CoA | cytosol | 2.3.3.10 | - | -
Phosphoglycerate kinase | 3-Phospho-D-glyceroyl phosphate + ADP <-> 3-Phospho-D-glycerate + ATP | cytosol | - | WP_091430441.1 | -
Phosphoglycerate mutase | 3-Phospho-D-glycerate <-> D-Glycerate 2-phosphate | cytosol | 5.4.2.12 | WP_091431461.1 | -
Succinyldiaminopimelate transaminase | L-Glutamate + N-Succinyl-2-L-amino-6-oxoheptanedioate -> 2-Oxoglutarate + N-Succinyl-LL-2,6-diaminoheptanedioate | cytosol | 2.6.1.17 | WP_091431484.1 | -
Cystathionine g lyase | H2O + L Cystathionine -> 2-Oxobutanoate + L-Cysteine + Ammonium | cytosol | - | WP_091429980.1 | -
Cystathionine b lyase | H2O + L Cystathionine -> L-Homocysteine + Ammonium + Pyruvate | cytosol | - | WP_091429980.1 | -
Cystathionine b synthase | L-Homocysteine + L-Serine -> H2O + L Cystathionine | cytosol | - | - | -

Genes: WP_091431820.1, WP_091430861.1, WP_091429980.1, WP_091427511.1, WP_091427607.1, WP_091428081.1, WP_091427243.1, WP_091427463.1, WP_091430441.1, WP_091431461.1, WP_091431484.1